Organism: Streptomyces calvus. Proteins placed by automatic annotation (unreviewed entries).

Sub-pathway: D-alanine from L-alanine
Step 1 of 1: alanine racemase (EC 5.1.1.1). Genes: alr (CD934_18780, A0A514JT14)
  L-alanine = D-alanine [RHEA:20249]

Pathway: D-alanine biosynthesis (amino-acid biosynthesis) in Streptomyces calvus.
